# Nutrient uptake > phosphorus assimilation > phosphate signalling > transcription factor (PHR1)

Organism: Pisum sativum
Source: MapMan bin assignment (PLAZA 5.0)

Genes assigned to this bin (2):
- Psat3g053640
- Psat6g143760

Identifier: 25.3.1.1
Parent bin: Nutrient uptake > phosphorus assimilation > phosphate signalling
